Nitrogen metabolism in Bianquea renquensis
Subsystem of 2763661.3 (emmamglass/ProbioticsAndWomensHealth), a genome-scale metabolic model of Bianquea renquensis. It holds 5 reactions and 17 genes.
The model file names no subsystems; reactions are grouped by the subsystem or pathway that their identifiers have in BiGG, VMH, KEGG or MetaCyc, so a group may be only a fragment of its pathway.
Identifiers like cbut:ATN24_05515 are KEGG genes, often of other species, which seem to stand in for this genome's matching genes.

reaction | equation | compartment | EC | gene rule | PMID
Hydroxylamine Reductase (Nadh) | Hydroxylamine + NADH + 2 H+ → H2O + NAD + NH3 | cytosol | 1.7.1.10, 1.7.99.1 | cbut:ATN24_05515 or mew:MSWAN_2151 | -
ATP:carbamate phosphotransferase | Carbamate + ATP ⇌ ADP + Carbamoylphosphate | cytosol | 2.7.2.2 | cso:CLS_08740 or ded:DHBDCA_p2335 or haxi:HAALTHF_04080n or ral:Rumal_2381 | -
reduced ferredoxin:dinitrogen oxidoreductase (ATP-hydrolysing) | N2 + 16 H2O + 16 ATP + 8 Reducedferredoxin ⇌ H2 + 16 ADP + 16 Phosphate + 2 NH3 + 6 H+ + 8 Oxidizedferredoxin | cytosol | 1.18.6.1 | tav:G4V39_02705 or cmiu:B1H56_10540 or cpat:CLPA_c19400 or fpla:A4U99_06700 or anr:Ana3638_18690 or mae:Maeo_0506 or taz:TREAZ_1719 | -
ethylnitronate:oxygen 2-oxidoreductase (nitrite-forming) | Ethylnitronate + O2 + H+ + FMNH2 ⇌ H2O + FMN + Acetaldehyde + Nitrite | cytosol | 1.13.12.16 | amij:EQM06_11510 or bao:BAMF_2926 | -
ammonium-hydroxide:NADP+ oxidoreductase | Nitrite + 3 NADH + 4 H+ → NH4OH + H2O + 3 NAD | cytosol | 1.7.1.4 | twi:Thewi_0872 or daf:Desaf_3076 | -